Arginine and proline metabolism - Corynebacterium marinum
KEGG pathway cmq00330
Organism: Corynebacterium marinum (Prokaryotes > Bacteria > Actinomycetota > Corynebacterium)
Genes are placed on KEGG's reference pathway by orthology. The organism may not use every step.
Class: Metabolism > Amino acid metabolism

Proline biosynthesis, glutamate => proline (module M00015, complete in this genome):
1. L-Glutamate => L-Glutamyl 5-phosphate. ATP + L-Glutamate <=> ADP + L-Glutamyl 5-phosphate (R00239, EC 2.7.2.11). Catalysed by glutamate 5-kinase: proB (B840_09500).
2. L-Glutamyl 5-phosphate => L-Glutamate 5-semialdehyde. L-Glutamate 5-semialdehyde + Orthophosphate + NADP+ <=> L-Glutamyl 5-phosphate + NADPH + H+ (R03313, EC 1.2.1.41). Catalysed by glutamate-5-semialdehyde dehydrogenase: proA (B840_09480).
3. L-Glutamate 5-semialdehyde <=> (S)-1-Pyrroline-5-carboxylate. L-Glutamate 5-semialdehyde <=> (S)-1-Pyrroline-5-carboxylate + H2O (R03314). Non-enzymatic.
4. (S)-1-Pyrroline-5-carboxylate <=> L-Proline. L-Proline + NADP+ <=> (S)-1-Pyrroline-5-carboxylate + NADPH + H+ (R01251, EC 1.5.1.2). Catalysed by pyrroline-5-carboxylate reductase: proC (B840_01510).

Proline degradation, proline => glutamate (module M00970, complete in this genome):
1. L-Proline => (S)-1-Pyrroline-5-carboxylate. L-Proline + Quinone <=> (S)-1-Pyrroline-5-carboxylate + Hydroquinone (R01253, EC 1.5.5.2). Catalysed by RHH-type transcriptional regulator, proline utilization regulon repressor / proline dehydrogenase / delta 1-pyrroline-5-carboxylate dehydrogenase: B840_11380.
2. (S)-1-Pyrroline-5-carboxylate <=> L-Glutamate 5-semialdehyde. L-Glutamate 5-semialdehyde <=> (S)-1-Pyrroline-5-carboxylate + H2O (R03314). Non-enzymatic.
3. L-Glutamate 5-semialdehyde => L-Glutamate. L-Glutamate 5-semialdehyde + NADP+ + H2O <=> L-Glutamate + NADPH + H+ (R13148, EC 1.2.1.88). Catalysed by RHH-type transcriptional regulator, proline utilization regulon repressor / proline dehydrogenase / delta 1-pyrroline-5-carboxylate dehydrogenase: B840_11380.

Further reactions:
(S)-1-Pyrroline-5-carboxylate <=> L-Proline. L-Proline + NAD+ <=> (S)-1-Pyrroline-5-carboxylate + NADH + H+ (R01248, EC 1.5.1.2). Catalysed by pyrroline-5-carboxylate reductase: proC.
4-Guanidinobutanamide => 4-Guanidinobutanoate. 4-Guanidinobutanamide + H2O <=> 4-Guanidinobutanoate + Ammonia (R03180, EC 3.5.1.4). Catalysed by amidase: B840_11755.
L-Glutamate 5-semialdehyde => L-Glutamate. L-Glutamate 5-semialdehyde + NAD+ + H2O <=> L-Glutamate + NADH + H+ (R00245, EC 1.2.1.88). Catalysed by RHH-type transcriptional regulator, proline utilization regulon repressor / proline dehydrogenase / delta 1-pyrroline-5-carboxylate dehydrogenase: B840_11380.
(S)-1-Pyrroline-5-carboxylate => L-Glutamate. (S)-1-Pyrroline-5-carboxylate + NAD+ + 2 H2O <=> L-Glutamate + NADH + H+ (R00707, EC 1.2.1.88). Catalysed by RHH-type transcriptional regulator, proline utilization regulon repressor / proline dehydrogenase / delta 1-pyrroline-5-carboxylate dehydrogenase: B840_11380.
L-1-Pyrroline-3-hydroxy-5-carboxylate => Hydroxyproline. Hydroxyproline + NAD+ <=> L-1-Pyrroline-3-hydroxy-5-carboxylate + NADH + H+ (R03291, EC 1.5.1.2). Catalysed by pyrroline-5-carboxylate reductase: proC.
L-1-Pyrroline-3-hydroxy-5-carboxylate => Hydroxyproline. Hydroxyproline + NADP+ <=> L-1-Pyrroline-3-hydroxy-5-carboxylate + NADPH + H+ (R03293, EC 1.5.1.2). Catalysed by pyrroline-5-carboxylate reductase: proC.
L-4-Hydroxyglutamate semialdehyde => L-erythro-4-Hydroxyglutamate. L-erythro-4-Hydroxyglutamate + NADH + H+ <=> L-4-Hydroxyglutamate semialdehyde + NAD+ + H2O (R05051, EC 1.2.1.88). Catalysed by RHH-type transcriptional regulator, proline utilization regulon repressor / proline dehydrogenase / delta 1-pyrroline-5-carboxylate dehydrogenase: B840_11380.
L-1-Pyrroline-3-hydroxy-5-carboxylate => L-erythro-4-Hydroxyglutamate. L-1-Pyrroline-3-hydroxy-5-carboxylate + NAD+ + 2 H2O <=> L-erythro-4-Hydroxyglutamate + NADH + H+ (R04444, EC 1.2.1.88). Catalysed by RHH-type transcriptional regulator, proline utilization regulon repressor / proline dehydrogenase / delta 1-pyrroline-5-carboxylate dehydrogenase: B840_11380.
L-1-Pyrroline-3-hydroxy-5-carboxylate => L-erythro-4-Hydroxyglutamate. L-1-Pyrroline-3-hydroxy-5-carboxylate + NADP+ + 2 H2O <=> L-erythro-4-Hydroxyglutamate + NADPH + H+ (R04445, EC 1.2.1.88). Catalysed by RHH-type transcriptional regulator, proline utilization regulon repressor / proline dehydrogenase / delta 1-pyrroline-5-carboxylate dehydrogenase: B840_11380.

Modules complete in this genome:
Proline biosynthesis, glutamate => proline (M00015)
Proline degradation, proline => glutamate (M00970)
